Secondary bile acid biosynthesis - Roseovarius faecimaris
KEGG pathway rom00121
Organism: Roseovarius faecimaris (Prokaryotes > Bacteria > Alphaproteobacteria > Roseovarius)
Projected from a reference pathway through KEGG orthologs, so not all of it need apply to this organism.
Class: Metabolism > Lipid metabolism

Genes
EI983_09585: SDR family oxidoreductase [K00076; EC 1.1.1.159]
